EMBL GEMs Gloeobacter kilaueensis JS1: Riboflavin metabolism
Organism: Gloeobacter kilaueensis JS1
3 reactions and 3 genes.
The model file names no subsystems; reactions are grouped by the subsystem or pathway that their identifiers have in BiGG, VMH, KEGG or MetaCyc, so a group may be only a fragment of its pathway.

- FMN + H2O => Phosphate + Riboflavin in the cytosol. ACP1 FMN (EC 3.1.3.2), encoded by WP_023171517.1.
- GTP + 3 H2O => Formate + 2 H+ + Diphosphate + 2 5 Diamino 6 hydroxy 4 5 phosphoribosylamino pyrimidine in the cytosol. GTP cyclohydrolase II, encoded by WP_041243747.1.
- H+ + H2O + 2 5 Diamino 6 hydroxy 4 5 phosphoribosylamino pyrimidine => 5-Amino-6-(5'-phosphoribosylamino)uracil + Ammonium in the cytosol. Diaminohydroxyphosphoribosylaminopyrimidine deaminase, encoded by WP_023172435.1.